A KEGG organism pathway
Organism: Arthrobacter jiangjiafuii (Prokaryotes > Bacteria > Actinomycetota > Arthrobacter)
Projected from a reference pathway through KEGG orthologs, so not all of it need apply to this organism.

## Reactions
  3-Cresol => 2,3-Dihydroxytoluene. 3-Cresol + Oxygen + NADPH + H+ <=> 2,3-Dihydroxytoluene + NADP+ + H2O (R03566, EC 1.14.13.7). Catalysed by phenol 2-monooxygenase (NADPH): KKR91_16445.
  4-Hydroxybenzaldehyde => 4-Hydroxybenzoate. 4-Hydroxybenzaldehyde + NADP+ + H2O <=> 4-Hydroxybenzoate + NADPH + H+ (R01294, EC 1.2.1.96). Catalysed by 4-hydroxybenzaldehyde dehydrogenase (NADP+): KKR91_02090.
  4-Hydroxy-3-methylbenzaldehyde => 4-Hydroxy-3-methylbenzoate. 4-Hydroxy-3-methylbenzaldehyde + NADP+ + H2O <=> 4-Hydroxy-3-methylbenzoate + NADPH + H+ (R11195, EC 1.2.1.96). Catalysed by 4-hydroxybenzaldehyde dehydrogenase (NADP+): KKR91_02090.

The pathway described above: Toluene degradation - Arthrobacter jiangjiafuii
KEGG pathway ajg00623
Class: Metabolism > Xenobiotics biodegradation and metabolism
